7,8-dihydroneopterin triphosphate biosynthesis in Paraburkholderia polaris

Class: Cofactor biosynthesis. Proteins placed by automatic annotation (unreviewed entries).

Sub-pathway: 7,8-dihydroneopterin triphosphate from GTP
Step 1 of 1: GTP cyclohydrolase I (EC 3.5.4.16). Genes: folE2 (HHL24_20180, A0A848ILQ9), folE (HHL24_32000, A0A848IRW1)
  GTP + H2O = 7,8-dihydroneopterin 3'-triphosphate + formate + H(+) [RHEA:17473]
